AMP biosynthesis via de novo pathway in Mohoua ochrocephala

Class: Purine metabolism. Proteins placed by automatic annotation (unreviewed entries).

Sub-pathway: AMP from IMP
Step 1 of 2: adenylosuccinate synthase (EC 6.3.4.4). Genes: Adssl1a (MOHOCH_R09192, A0A7K7XFY0)
  IMP + L-aspartate + GTP = N(6)-(1,2-dicarboxyethyl)-AMP + GDP + phosphate + 2 H(+) [RHEA:15753]
Step 2 of 2: adenylosuccinate lyase (EC 4.3.2.2). Genes: Adsl (MOHOCH_R10834, A0A7K7X6A5)
  N(6)-(1,2-dicarboxyethyl)-AMP = fumarate + AMP [RHEA:16853]
  (2S)-2-[5-amino-1-(5-phospho-beta-D-ribosyl)imidazole-4-carboxamido]succinate = 5-amino-1-(5-phospho-beta-D-ribosyl)imidazole-4-carboxamide + fumarate [RHEA:23920]
